Cholesterol biosynthesis in Mastacembelus armatus

Class: Steroid biosynthesis. Proteins placed by automatic annotation (unreviewed entries).

Member: Delta(14)-sterol reductase (EC 1.3.1.70). Genes: ENSMAMG00000008485.2 (A0A3Q3LTM8)
  4,4-dimethyl-5alpha-cholesta-8,24-dien-3beta-ol + NADP(+) = 4,4-dimethyl-5alpha-cholesta-8,14,24-trien-3beta-ol + NADPH + H(+) [RHEA:18561]
Member: Delta(14)-sterol reductase (EC 1.3.1.70). Genes: ENSMAMG00000004615.2 (A0A7N8XD01), ENSMAMG00000008485.2 (A0A7N8XZ45)
  4,4-dimethyl-5alpha-cholesta-8,24-dien-3beta-ol + NADP(+) = 4,4-dimethyl-5alpha-cholesta-8,14,24-trien-3beta-ol + NADPH + H(+) [RHEA:18561]
  4,4-dimethyl-8,14-cholestadien-3beta-ol + NADPH + H(+) = 4,4-dimethyl-5alpha-cholest-8-en-3beta-ol + NADP(+) [RHEA:46812]
  5alpha-cholest-8,14-dien-3beta-ol + NADPH + H(+) = 5alpha-cholest-8-en-3beta-ol + NADP(+) [RHEA:46456]
Member: diphosphomevalonate decarboxylase (EC 4.1.1.33). Genes: ENSMAMG00000020684.2 (A0A3Q3MSL0)
  (R)-5-diphosphomevalonate + ATP = isopentenyl diphosphate + ADP + CO2 + phosphate [RHEA:23732]
Member: 7-dehydrocholesterol reductase (EC 1.3.1.21). Genes: ENSMAMG00000009235.2 (A0A3Q3LHM5)
  cholesterol + NADP(+) = 7-dehydrocholesterol + NADPH + H(+) [RHEA:23984]
  7-dehydrodesmosterol + NADPH + H(+) = desmosterol + NADP(+) [RHEA:46740]
Member: Delta(14)-sterol reductase (EC 1.3.1.70). Genes: ENSMAMG00000008485.2 (A0A7N8Y5W1)
  5alpha-cholest-8,14-dien-3beta-ol + NADPH + H(+) = 5alpha-cholest-8-en-3beta-ol + NADP(+) [RHEA:46456]
  4,4-dimethyl-8,14-cholestadien-3beta-ol + NADPH + H(+) = 4,4-dimethyl-5alpha-cholest-8-en-3beta-ol + NADP(+) [RHEA:46812]
  4,4-dimethyl-5alpha-cholesta-8,24-dien-3beta-ol + NADP(+) = 4,4-dimethyl-5alpha-cholesta-8,14,24-trien-3beta-ol + NADPH + H(+) [RHEA:18561]
Member: Delta(14)-sterol reductase (EC 1.3.1.70). Genes: ENSMAMG00000004615.2 (A0A3Q3LBB1)
  4,4-dimethyl-8,14-cholestadien-3beta-ol + NADPH + H(+) = 4,4-dimethyl-5alpha-cholest-8-en-3beta-ol + NADP(+) [RHEA:46812]
  4,4-dimethyl-5alpha-cholesta-8,24-dien-3beta-ol + NADP(+) = 4,4-dimethyl-5alpha-cholesta-8,14,24-trien-3beta-ol + NADPH + H(+) [RHEA:18561]
  5alpha-cholest-8,14-dien-3beta-ol + NADPH + H(+) = 5alpha-cholest-8-en-3beta-ol + NADP(+) [RHEA:46456]
Member: Delta(14)-sterol reductase (EC 1.3.1.70). Genes: ENSMAMG00000008485.2 (A0A7N8YQB1)
  4,4-dimethyl-8,14-cholestadien-3beta-ol + NADPH + H(+) = 4,4-dimethyl-5alpha-cholest-8-en-3beta-ol + NADP(+) [RHEA:46812]
  5alpha-cholest-8,14-dien-3beta-ol + NADPH + H(+) = 5alpha-cholest-8-en-3beta-ol + NADP(+) [RHEA:46456]
  4,4-dimethyl-5alpha-cholesta-8,24-dien-3beta-ol + NADP(+) = 4,4-dimethyl-5alpha-cholesta-8,14,24-trien-3beta-ol + NADPH + H(+) [RHEA:18561]
